Organism: Acinetobacter gerneri DSM 14967 = CIP 107464 = MTCC 9824. Proteins placed by automatic annotation (unreviewed entries).

Member: 3-deoxy-8-phosphooctulonate synthase (EC 2.5.1.55). Genes: kdsA (F960_02936, N8Y7Z7)
  D-arabinose 5-phosphate + phosphoenolpyruvate + H2O = 3-deoxy-alpha-D-manno-2-octulosonate-8-phosphate + phosphate [RHEA:14053]
Member: Kdo2-lipid IVA acyltransferase (EC 2.3.1.241). Genes: lpxL (F960_00572, N8ZNE2)
  an alpha-Kdo-(2->4)-alpha-Kdo-(2->6)-lipid IVA + a fatty acyl-[ACP] = an alpha-Kdo-(2->4)-alpha-Kdo-(2->6)-(acyl)-lipid IVA + holo-[ACP] [RHEA:69396]

Pathway: lipopolysaccharide biosynthesis (bacterial outer membrane biogenesis) in Acinetobacter gerneri DSM 14967 = CIP 107464 = MTCC 9824.
